EMBL GEMs Agromyces subbeticus DSM 16689: Alternate Carbon Metabolism
Organism: Agromyces subbeticus DSM 16689
97 reactions and 97 genes.
The model file names no subsystems; reactions are grouped by the subsystem or pathway that their identifiers have in BiGG, VMH, KEGG or MetaCyc, so a group may be only a fragment of its pathway.

1. 2hh24dd hydratase (2HH24DDH1)
   H2O + 2-Hydroxyhepta-2-4-dienedioate -> 2,4-Dihydroxyhept-2-enedioate  (cytosol)
   Genes: WP_026482379.1

2. 2,4-dihydroxyhept-2-ene-1,7-dioic acid aldolase (DHEDAA), EC 4.1.2.52
   2,4-Dihydroxyhept-2-enedioate -> Pyruvate + Succinic semialdehyde  (cytosol)
   Genes: WP_026482378.1

3. 2-dehydro-3-deoxy-6-phosphogalactonate aldolase (DDPGALA), EC 4.1.2.55
   2-Dehydro-3-deoxy-D-galactonate 6-phosphate <-> Glyceraldehyde 3-phosphate + Pyruvate  (cytosol)

4. Methylisocitrate lyase (MCITL2), EC 4.1.3.30
   Methylisocitrate <-> Pyruvate + Succinate  (cytosol)
   Genes: WP_022892159.1

5. 3-hydroxycinnamate hydroxylase (3HCINNMH), EC 1.14.13.127
   3-hydroxycinnamic acid + H+ + NADH + O2 -> 2,3-dihydroxicinnamic acid + H2O + NAD+  (cytosol)
   Genes: WP_084512027.1

6. 2,3-dihydroxycinnamate 1,2-dioxygenase (DHCINDO), EC 1.13.11.16
   2,3-dihydroxicinnamic acid + O2 -> H+ + 2-hydroxy-6-ketononatrienedioate  (cytosol)

7. 2-hydroxy-6-ketononotrienedioate hydrolase (HKNTDH), EC 3.7.1.14
   H2O + 2-hydroxy-6-ketononatrienedioate -> Fumarate + H+ + 2-Oxopent-4-enoate  (cytosol)
   Genes: WP_022893001.1

8. 2-oxopent-4-enoate hydratase (OP4ENH), EC 4.2.1.80
   H2O + 2-Oxopent-4-enoate -> 4-Hydroxy-2-oxopentanoate  (cytosol)
   Genes: WP_022891409.1 or WP_022891412.1 or WP_026482379.1

9. 4-hydroxy-2-oxopentanoate aldolase (HOPNTAL), EC 4.1.3.39
   4-Hydroxy-2-oxopentanoate -> Acetaldehyde + Pyruvate  (cytosol)
   Genes: WP_022891410.1

10. Aldehyde dehydrogenase (acetaldehyde, NAD) (ALDD2x), EC 1.2.1.5
   Acetaldehyde + H2O + NAD+ -> Acetate + 2 H+ + NADH  (cytosol)
   Genes: WP_022891319.1 or WP_022893551.1

11. 3-(3-hydroxy-phenyl)propionate hydroxylase (3HPPPNH), EC 1.14.13.127
   3-(3-hydroxy-phenyl)propionate + H+ + NADH + O2 -> 3-(2,3-Dihydroxyphenyl)propanoate + H2O + NAD+  (cytosol)
   Genes: WP_084512027.1

12. 2,3-dihydroxypheylpropionate 1,2-dioxygenase (HPPPNDO), EC 1.13.11.16
   3-(2,3-Dihydroxyphenyl)propanoate + O2 -> H+ + 2-Hydroxy-6-oxonona-2,4-diene-1,9-dioate  (cytosol)

13. 2-hydroxy-6-ketonona-2,4-dienedioic acid hydrolase (HKNDDH), EC 3.7.1.14
   H2O + 2-Hydroxy-6-oxonona-2,4-diene-1,9-dioate -> H+ + 2-Oxopent-4-enoate + Succinate  (cytosol)
   Genes: WP_022893001.1

14. 5-dehydro-D-gluconate reductase (5DGLCNR), EC 1.1.1.69
   5-Dehydro-D-gluconate + H+ + NADPH <-> D-Gluconate + NADP+  (cytosol)
   Genes: WP_022893404.1

15. Gluconokinase (GNK), EC 2.7.1.12
   ATP + D-Gluconate -> 6-Phospho-D-gluconate + ADP + H+  (cytosol)
   Genes: WP_051159108.1

16. Arbutin 6-phosphate glucohydrolase (AB6PGH), EC 3.2.1.86
   Arbutin 6-phosphate + H2O -> D-Glucose 6-phosphate + Hydroquinone  (cytosol)
   Genes: WP_022890999.1 or WP_022893999.1

17. Fructoselysine phosphate deglycase (FRULYSDG)
   Fructoselysine Phosphate + H2O <-> D-Glucose 6-phosphate + L-Lysine  (cytosol)
   Genes: WP_022892528.1 or WP_026482061.1

18. Phosphoglucomutase (PGMT), EC 5.4.2.5
   D-Glucose 1-phosphate <-> D-Glucose 6-phosphate  (cytosol)
   Genes: WP_022891085.1 or WP_022894224.1 or WP_084511960.1

19. Alpha,alpha-trehalose-phosphate synthase (UDP-forming) (TRE6PS), EC 2.4.1.15
   D-Glucose 6-phosphate + UDPglucose -> H+ + Alpha,alpha'-Trehalose 6-phosphate + UDP  (cytosol)
   Genes: WP_022891741.1

20. Trehalose-6-phosphate hydrolase (TRE6PH), EC 3.2.1.93
   H2O + Alpha,alpha'-Trehalose 6-phosphate -> D-Glucose 6-phosphate + D-Glucose  (cytosol)
   Genes: WP_022892576.1

21. Xylose isomerase (XYLI2), EC 5.3.1.5
   D-Glucose <-> D-Fructose  (cytosol)
   Genes: WP_022893006.1

22. Hexokinase (D-fructose:ATP) (HEX7), EC 2.7.1.4
   ATP + D-Fructose -> ADP + D-Fructose 6-phosphate + H+  (cytosol)
   Genes: WP_022892259.1 or WP_022894145.1

23. Mannitol-1-phosphate 5-dehydrogenase (M1PD), EC 1.1.1.17
   D-Mannitol 1-phosphate + NAD+ <-> D-Fructose 6-phosphate + H+ + NADH  (cytosol)
   Genes: WP_022893855.1

24. Mannose-6-phosphate isomerase (MAN6PI), EC 5.3.1.8
   D-Mannose 6-phosphate <-> D-Fructose 6-phosphate  (cytosol)
   Genes: WP_022893604.1 or WP_022893776.1

25. N-acetylmuramate 6-phosphate hydrolase (ACM6PH), EC 4.2.1.126
   N-acetylmuramate 6-phosphate + H2O -> N-Acetyl-D-glucosamine 6-phosphate + D-Lactate  (cytosol)
   Genes: WP_022894412.1

26. N-acetylglucosamine-6-phosphate deacetylase (AGDC), EC 3.5.1.25
   N-Acetyl-D-glucosamine 6-phosphate + H2O -> Acetate + D-Glucosamine 6-phosphate  (cytosol)
   Genes: WP_022894136.1 or WP_084512729.1

27. Glucosamine-6-phosphate deaminase (G6PDA), EC 3.5.99.6
   D-Glucosamine 6-phosphate + H2O -> D-Fructose 6-phosphate + Ammonium  (cytosol)
   Genes: WP_022891134.1 or WP_022894144.1 or WP_026482397.1

28. N-acetylmannosamine 6-phosphate epimerase (AMANAPEr), EC 5.1.3.9
   N-Acetyl-D-mannosamine 6-phosphate <-> N-Acetyl-D-glucosamine 6-phosphate  (cytosol)
   Genes: WP_051159150.1

29. N-Acetylneuraminate lyase (ACNML), EC 4.1.3.3
   N-Acetylneuraminate -> N-Acetyl-D-mannosamine + Pyruvate  (cytosol)
   Genes: WP_022892321.1

30. N-acetyl-D-mannosamine kinase (AMANK), EC 2.7.1.60
   N-Acetyl-D-mannosamine + ATP -> N-Acetyl-D-mannosamine 6-phosphate + ADP + H+  (cytosol)
   Genes: WP_022891008.1

31. Alcohol dehydrogenase (glycerol) (ALCD19), EC 1.1.1.72
   D-Glyceraldehyde + H+ + NADH <-> Glycerol + NAD+  (cytosol)
   Genes: WP_022894632.1

32. Aldehyde dehydrogenase (phenylacetaldehyde, NAD) (ALDD19xr), EC 1.2.1.5
   H2O + NAD+ + Phenylacetaldehyde <-> 2 H+ + NADH + Phenylacetic acid  (cytosol)
   Genes: WP_022893536.1 or WP_084511891.1

33. Phenylacetate-CoA ligase (PACCOAL), EC 6.2.1.30
   ATP + CoA + Phenylacetic acid -> AMP + Phenylacetyl-CoA + Diphosphate  (cytosol)
   Genes: WP_022892618.1

34. Ring 1,2-phenylacetyl-CoA epoxidase (NADPH) (PACCOAE)
   H+ + NADPH + O2 + Phenylacetyl-CoA -> H2O + NADP+ + Ring 1,2-epoxyphenylacetyl-CoA  (cytosol)
   Genes: WP_022892612.1 and WP_022892613.1 and WP_022892614.1 and WP_026482085.1 and WP_026482086.1

35. Ring 1,2-epoxyphenylacetyl-CoA isomerase (oxepin-CoA forming) (REPHACCOAI)
   Ring 1,2-epoxyphenylacetyl-CoA <-> 2-oxepin-2(3H)-ylideneacetyl-CoA  (cytosol)
   Genes: WP_022892611.1 or WP_022892812.1

36. Oxepin-CoA hydrolase/ 3-oxo-5,6-dehydrosuberyl-CoA semialdehyde dehydrogenase (NADP+) (OXCOAHDH)
   2-oxepin-2(3H)-ylideneacetyl-CoA + 2 H2O + NADP+ -> 3-oxo-5,6-dehydrosuberyl-CoA + 2 H+ + NADPH  (cytosol)
   Genes: WP_022892628.1

37. 3-oxo-5,6-dehydrosuberyl-CoA thiolase (OXDHCOAT), EC 2.3.1.223
   3-oxo-5,6-dehydrosuberyl-CoA + CoA -> 2,3-dehydroadipyl-CoA + Acetyl-CoA  (cytosol)
   Genes: (WP_022892611.1 and WP_026482091.1) or (WP_022892812.1 and WP_026482091.1)

38. 2,3-dehydroadipyl-CoA hydratase (DHACOAH), EC 4.2.1.17
   2,3-dehydroadipyl-CoA + H2O <-> (3S)-3-Hydroxyadipyl-CoA  (cytosol)
   Genes: WP_022891937.1 or WP_026481856.1

39. 3-hydroxyadipyl-CoA dehydrogenase (NAD+) (HADPCOADH3), EC 1.1.1.35
   (3S)-3-Hydroxyadipyl-CoA + NAD+ <-> H+ + NADH + 3-Oxoadipyl-CoA  (cytosol)

40. Acetyl-CoA:hexanoate-CoA transferase (HXCT), EC 2.8.3.8
   Acetyl-CoA + Hexanoate (n-C6:0) -> Acetate + Hexanoyl-CoA (n-C6:0CoA)  (cytosol)

41. Aldehyde dehydrogenase (butanal, NAD) (ALDD4)
   Butanal + H2O + NAD+ -> Butyrate (n-C4:0) + 2 H+ + NADH  (cytosol)
   Genes: WP_022891319.1

42. L-arabinose isomerase (ARAI), EC 5.3.1.4
   L-Arabinose <-> L-Ribulose  (cytosol)
   Genes: WP_022891581.1

43. L-ribulokinase (L-ribulose) (RBK_L1), EC 2.7.1.16
   ATP + L-Ribulose -> ADP + H+ + L-Ribulose 5-phosphate  (cytosol)
   Genes: WP_022891580.1 or WP_022893530.1

44. L-ribulose-phosphate 4-epimerase (RBP4E), EC 5.1.3.4
   L-Ribulose 5-phosphate <-> D-Xylulose 5-phosphate  (cytosol)
   Genes: WP_022891579.1

45. Arginine deiminase (ARGDr), EC 3.5.3.6
   L-Arginine + H2O -> L-Citrulline + Ammonium  (cytosol)
   Genes: WP_022890989.1

46. 6-phospho-beta-glucosidase (BGLA1)
   H2O + 6pgg c -> D-Glucose 6-phosphate + D-Glucose  (cytosol)
   Genes: WP_022890999.1 or WP_022893999.1

47. 3,5-cyclic-nucleotide phosphodiesterase (CDGUNPD)
   H2O + Cyclic diguanosine monophosphate -> H+ + 5-Phosphoguanylyl(3->5)guanosine  (cytosol)
   Genes: WP_022894322.1

48. Cytidine hydrolase (CYTDH), EC 3.2.2.8
   Cytidine + H2O -> Cytosine + D-Ribose  (cytosol)
   Genes: WP_022892803.1

49. Ribokinase (RBK), EC 2.7.1.15
   ATP + D-Ribose -> ADP + H+ + Alpha-D-Ribose 5-phosphate  (cytosol)
   Genes: WP_022892337.1 or WP_084511754.1 or WP_084512231.1

50. 2-dehydro-3-deoxygluconokinase (DDGLK), EC 2.7.1.45
   2-Dehydro-3-deoxy-D-gluconate + ATP -> 2-Dehydro-3-deoxy-D-gluconate 6-phosphate + ADP + H+  (cytosol)
   Genes: WP_022894768.1

51. Deoxyribokinase (DRBK), EC 2.7.1.15
   ATP + Deoxyribose -> 2-Deoxy-D-ribose 5-phosphate + ADP + H+  (cytosol)

52. Deoxyribose-phosphate aldolase (DRPA), EC 4.1.2.4
   2-Deoxy-D-ribose 5-phosphate -> Acetaldehyde + Glyceraldehyde 3-phosphate  (cytosol)
   Genes: WP_022893553.1

53. Formyl-CoA Transferase (FORCT), EC 2.8.3.16
   Formyl-CoA + Oxalate <-> Formate + Oxalyl-CoA  (cytosol)
   Genes: WP_022892833.1

54. Fructose-1-phosphate kinase (FRUK), EC 2.7.1.56
   ATP + D-Fructose 1-phosphate -> ADP + D-Fructose 1,6-bisphosphate + H+  (cytosol)
   Genes: WP_022894133.1 or WP_022894285.1

55. Fructoselysine 3-epimerase (FRULYSE)
   Psicoselysine <-> Fructoselysine  (cytosol)
   Genes: WP_022892527.1

56. Fructoselysine Kinase (FRULYSK)
   ATP + Fructoselysine -> ADP + Fructoselysine Phosphate + H+  (cytosol)
   Genes: WP_026482060.1

57. Glycerol-3-phosphate dehydrogenase (NADP) (G3PD2), EC 1.1.1.94
   Glycerol 3-phosphate + NADP+ <-> Dihydroxyacetone phosphate + H+ + NADPH  (cytosol)
   Genes: WP_051159178.1

58. Rhamnulose-1-phosphate aldolase (RMPA), EC 4.1.2.19
   L-Rhamnulose 1-phosphate <-> Dihydroxyacetone phosphate + L-Lactaldehyde  (cytosol)

59. Lactaldehyde dehydrogenase (LCADi), EC 1.2.1.22
   H2O + L-Lactaldehyde + NAD+ -> 2 H+ + L-Lactate + NADH  (cytosol)
   Genes: WP_022891319.1 or WP_022894632.1

60. Lacaldehyde reductase (S-propane-1,2-diol forming) (LCARS), EC 1.1.1.77
   H+ + L-Lactaldehyde + NADH <-> (S)-Propane-1,2-diol + NAD+  (cytosol)

61. Galactonate dehydratase (GALCTND), EC 4.2.1.6
   D-Galactonate -> 2-Dehydro-3-deoxy-D-galactonate + H2O  (cytosol)
   Genes: WP_022891287.1

62. 2-dehydro-3-deoxygalactonokinase (DDGALK), EC 2.7.1.58
   2-Dehydro-3-deoxy-D-galactonate + ATP -> 2-Dehydro-3-deoxy-D-galactonate 6-phosphate + ADP + H+  (cytosol)

63. A-galactosidase (melibiose) (GALS3), EC 3.2.1.22
   H2O + Melibiose -> D-Galactose + D-Glucose  (cytosol)
   Genes: WP_022891261.1 or WP_022892711.1

64. Galactokinase (GALKr), EC 2.7.1.6
   ATP + D-Galactose <-> ADP + Alpha-D-Galactose 1-phosphate + H+  (cytosol)
   Genes: WP_022894117.1

65. Glucarate dehydratase (GLCRD), EC 4.2.1.40
   D-Glucarate -> 5-Dehydro-4-deoxy-D-glucarate + H2O  (cytosol)

66. 5-dehydro-4-deoxyglucarate aldolase (GLCRAL), EC 4.1.2.20
   5-Dehydro-4-deoxy-D-glucarate -> 2-Hydroxy-3-oxopropanoate + Pyruvate  (cytosol)
   Genes: WP_022891295.1

67. Hydroxypyruvate isomerase (HPYRI), EC 5.3.1.22
   Hydroxypyruvate <-> 2-Hydroxy-3-oxopropanoate  (cytosol)
   Genes: WP_022893049.1

68. Tartronate semialdehyde reductase (TRSARr), EC 1.1.1.60
   2-Hydroxy-3-oxopropanoate + H+ + NADH <-> (R)-Glycerate + NAD+  (cytosol)
   Genes: WP_022893050.1

69. L-idonate 5-dehydrogenase (IDOND), EC 1.1.1.366
   5-Dehydro-D-gluconate + H+ + NADH <-> L-Idonate + NAD+  (cytosol)

70. B-galactosidase (LACZ), EC 3.2.1.23
   H2O + Lactose -> D-Galactose + D-Glucose  (cytosol)
   Genes: WP_022891675.1 or WP_051159152.1 or WP_051159216.1

71. B-galactosidase (LACZpp), EC 3.2.1.23
   H2O + Lactose -> D-Galactose + D-Glucose  (periplasm)
   Genes: WP_022891012.1 or WP_022893745.1

72. Maltodextrin glucosidase (maltoheptaose) (MLTG5), EC 3.2.1.20
   H2O + Maltoheptaose -> D-Glucose + Maltohexaose  (cytosol)
   Genes: WP_022891261.1 or WP_022892576.1 or WP_022892711.1

73. Maltodextrin glucosidase (maltohexaose) (MLTG4), EC 3.2.1.20
   H2O + Maltohexaose -> D-Glucose + Maltopentaose  (cytosol)
   Genes: WP_022891261.1 or WP_022892576.1 or WP_022892711.1

74. Maltodextrin glucosidase (maltopentaose) (MLTG3), EC 3.2.1.74
   H2O + Maltopentaose -> D-Glucose + Maltotetraose  (cytosol)
   Genes: WP_022891261.1 or WP_022892576.1 or WP_022892711.1

75. Maltodextrin glucosidase (maltotetraose) (MLTG2)
   H2O + Maltotetraose -> D-Glucose + Maltotriose  (cytosol)
   Genes: WP_022891261.1 or WP_022892576.1 or WP_022892711.1

76. Maltodextrin glucosidase (maltotriose) (MLTG1), EC 3.2.1.20
   H2O + Maltotriose -> D-Glucose + Maltose  (cytosol)
   Genes: WP_022891261.1 or WP_022892576.1 or WP_022892711.1

77. Maltose trehalose isomerase (MTI), EC 5.4.99.16
   Trehalose <-> Maltose  (cytosol)
   Genes: WP_022891816.1

78. Phosphoglycolate phosphatase (PGLYCP), EC 3.1.3.18
   2-Phosphoglycolate + H2O -> Glycolate + Phosphate  (cytosol)
   Genes: WP_026481994.1

79. Glycolate oxidase (GLYCTO2)
   Glycolate + Ubiquinone-8 -> Glyoxylate + Ubiquinol-8  (cytosol)
   Genes: WP_022893509.1

80. Glycolate oxidase (GLYCTO3)
   Glycolate + Menaquinone 8 -> Glyoxylate + Menaquinol 8  (cytosol)
   Genes: WP_022893509.1

81. Glycolate oxidase (GLYCTO4)
   2-Demethylmenaquinone 8 + Glycolate -> 2-Demethylmenaquinol 8 + Glyoxylate  (cytosol)
   Genes: WP_022893509.1

82. Phosphomannomutase (PMANM), EC 5.4.2.8
   D-Mannose 1-phosphate <-> D-Mannose 6-phosphate  (cytosol)
   Genes: WP_022893594.1 or WP_022893664.1 or WP_022893844.1

83. Mannose 6-phosphate phosphatase (MN6PP)
   H2O + D-Mannose 6-phosphate -> D-Mannose + Phosphate  (cytosol)
   Genes: WP_022894685.1

84. Hexokinase (D-mannose:ATP) (HEX4), EC 2.7.1.7
   ATP + D-Mannose -> ADP + H+ + D-Mannose 6-phosphate  (cytosol)
   Genes: WP_022894145.1

85. Pyruvate synthase (POR3b)
   2-Oxobutanoate + CoA + Ferredoxin (oxidized form 4:2) <-> CO2 + H+ + Propanoyl-CoA + Ferredoxin (reduced form 4:2)  (cytosol)

86. 3-methyl-2-oxobutanoate dehydrogenase (ferredoxin) (VOR2b)
   3-Methyl-2-oxobutanoate + CoA + Ferredoxin (oxidized form 4:2) <-> CO2 + H+ + Isobutyryl-CoA + Ferredoxin (reduced form 4:2)  (cytosol)

87. 3-methyl-2-oxopentanoate dehydrogenase (ferredoxin) (VOR3b)
   (S)-3-Methyl-2-oxopentanoate + CoA + Ferredoxin (oxidized form 4:2) <-> CO2 + H+ + 2-Methylbutanoyl-CoA + Ferredoxin (reduced form 4:2)  (cytosol)

88. 2-methylcitrate synthase (MCITS), EC 2.3.3.5
   H2O + Oxaloacetate + Propanoyl-CoA -> 2-Methylcitrate + CoA + H+  (cytosol)

89. Phosphate acetyltransferase (PTA2), EC 2.3.1.8
   Phosphate + Propanoyl-CoA -> CoA + Propanoyl phosphate  (cytosol)

90. Propionate kinase (PPAKr), EC 2.7.2.15
   ADP + Propanoyl phosphate <-> ATP + Propionate (n-C3:0)  (cytosol)
   Genes: WP_022893073.1

91. L-rhamnose isomerase (RMI), EC 5.3.1.14
   L-Rhamnose <-> L-Rhamnulose  (cytosol)
   Genes: WP_022891040.1

92. Rhamnulokinase (RMK), EC 2.7.1.5
   ATP + L-Rhamnulose -> ADP + H+ + L-Rhamnulose 1-phosphate  (cytosol)
   Genes: WP_022891037.1

93. Sucrose hydrolyzing enzyme (SUCR), EC 3.2.1.48
   H2O + Sucrose -> D-Fructose + D-Glucose  (cytosol)
   Genes: WP_022892576.1

94. UDPglucose 4-epimerase (UDPG4E), EC 5.1.3.2
   UDPglucose <-> UDPgalactose  (cytosol)
   Genes: WP_022892902.1 or WP_022893571.1 or WP_022893600.1 or WP_022893618.1 or WP_022893643.1

95. Uridine hydrolase (URIH), EC 3.2.2.3
   H2O + Uridine -> D-Ribose + Uracil  (cytosol)
   Genes: WP_022892803.1

96. Xylose isomerase (XYLI1), EC 5.3.1.5
   D-Xylose <-> D-Xylulose  (cytosol)
   Genes: WP_022893006.1

97. Xylulokinase (XYLK), EC 2.7.1.17
   ATP + D-Xylulose -> ADP + H+ + D-Xylulose 5-phosphate  (cytosol)
   Genes: WP_022893005.1 or WP_022893530.1